Carnitine metabolism in Roseobacter cerasinus

Class: Amine and polyamine metabolism. Proteins placed by automatic annotation (unreviewed entries).

Member: carnitine 3-dehydrogenase (EC 1.1.1.108). Genes: lcdH (So717_20790, A0A640VVQ9)
  carnitine + NAD(+) = 3-dehydrocarnitine + NADH + H(+) [RHEA:19265]
